One subsystem of KBase model GCF_000186885.1, a genome-scale metabolic model of Desulfobulbus propionicus DSM 2032: 48 reactions and 39 genes.
The model file names no subsystems; reactions are grouped by the subsystem or pathway that their identifiers have in BiGG, VMH, KEGG or MetaCyc, so a group may be only a fragment of its pathway.

reaction | equation | compartment | EC | gene rule | PMID
ATP:adenylylsulfate 3'-phosphotransferase | ATP + APS ⇌ ADP + 3-phosphoadenylylsulfate + H+ | cytosol | 2.7.1.25 | DESPR_RS01740 and DESPR_RS11265 | -
guanosine-3',5'-bis(diphosphate) 3'-diphosphohydrolase | H2O + Guanosine 3',5'-bis(diphosphate) → PPi + GDP | cytosol | 3.1.7.2 | DESPR_RS04090 | -
ATP:AMP phosphotransferase | ATP + AMP + H+ ⇌ 2 ADP | cytosol | 2.7.4.3 | DESPR_RS12890 | -
2'-Deoxyguanosine 5'-monophosphate phosphohydrolase | H2O + dGMP → Phosphate + Deoxyguanosine | cytosol | 3.1.3.5 | DESPR_RS15835 and DESPR_RS05895 | -
dGTP triphosphohydrolase | H2O + dGTP ⇌ Deoxyguanosine + Triphosphate | cytosol | 3.1.5.1 | DESPR_RS15240 | -
Deoxyguanosine:orthophosphate ribosyltransferase | Phosphate + Deoxyguanosine ⇌ Guanine + deoxyribose-1-phosphate | cytosol | 2.4.2.1, 2.4.2.4 | DESPR_RS04415 | -
guanosine:phosphate alpha-D-ribosyltransferase | Phosphate + Guanosine ⇌ Guanine + Ribose 1-phosphate | cytosol | 2.4.2.1, 2.4.2.15 | DESPR_RS04415 | -
GMP:diphosphate 5-phospho-alpha-D-ribosyltransferase | PRPP + Guanine → PPi + H+ + GMP | cytosol | 2.4.2.22, 2.4.2.7, 2.4.2.8 | DESPR_RS01575 | -
Guanosine 5'-monophosphate phosphohydrolase | H2O + GMP → Phosphate + Guanosine | cytosol | 3.1.3.5 | DESPR_RS15835 and DESPR_RS05895 | -
ATP:GMP phosphotransferase | ATP + H+ + GMP ⇌ ADP + GDP | cytosol | 2.7.4.8 | DESPR_RS14005 | -
inosine:phosphate alpha-D-ribosyltransferase | Phosphate + Inosine ⇌ HYXN + Ribose 1-phosphate | cytosol | 2.4.2.1, 2.4.2.15 | DESPR_RS04415 | -
IMP:diphosphate phospho-D-ribosyltransferase | PRPP + HYXN → PPi + H+ + IMP | cytosol | 2.4.2.8 | DESPR_RS01575 | -
IMP:L-aspartate ligase (GDP-forming) | GTP + L-Aspartate + IMP → Phosphate + GDP + 2 H+ + Adenylosuccinate | cytosol | 6.3.4.4 | DESPR_RS09840 | -
N6-(1,2-dicarboxyethyl)AMP AMP-lyase (fumarate-forming) | Adenylosuccinate ⇌ AMP + Fumarate | cytosol | 4.3.2.2 | DESPR_RS08880 | -
1-(5'-Phosphoribosyl)-5-amino-4-(N-succinocarboxamide)-imidazole AMP-lyase | SAICAR ⇌ H+ + Fumarate + AICAR | cytosol | 4.3.2.2 | DESPR_RS08880 | -
10-Formyltetrahydrofolate:5'-phosphoribosyl-5-amino-4-imidazolecarboxamide formyltransferase | 10-Formyltetrahydrofolate + AICAR ⇌ Tetrahydrofolate + FAICAR | cytosol | 2.1.2.3 | DESPR_RS13075 and DESPR_RS14190 | -
10-Formyltetrahydrofolate:5'-phosphoribosylglycinamide formyltransferase | 10-Formyltetrahydrofolate + GAR ⇌ H+ + Tetrahydrofolate + N-Formyl-GAR | cytosol | 2.1.2.2 | DESPR_RS14185 | -
5'-Phosphoribosylformylglycinamide:L-glutamine amido-ligase (ADP-forming) | H2O + ATP + L-Glutamine + N-Formyl-GAR → ADP + Phosphate + L-Glutamate + H+ + 5'-Phosphoribosylformylglycinamidine | cytosol | 6.3.5.3 | DESPR_RS02430 | -
2-(Formamido)-N1-(5-phosphoribosyl)acetamidine cyclo-ligase (ADP-forming) | ATP + 5'-Phosphoribosylformylglycinamidine ⇌ ADP + Phosphate + H+ + AIR | cytosol | 6.3.3.1 | DESPR_RS11590 | -
IMP 1,2-hydrolase (decyclizing) | H2O + IMP ⇌ FAICAR | cytosol | 2.1.2.3, 3.5.4.10 | DESPR_RS13075 and DESPR_RS14190 | -
Inosine 5'-monophosphate phosphohydrolase | H2O + IMP → Phosphate + Inosine | cytosol | 3.1.3.5, 3.1.3.99 | DESPR_RS15835 and DESPR_RS05895 | -
IMP:NAD+ oxidoreductase | H2O + NAD + IMP ⇌ NADH + H+ + XMP | cytosol | 1.1.1.205 | DESPR_RS00230 | -
Xanthosine-5'-phosphate:L-glutamine amido-ligase (AMP-forming) | H2O + ATP + L-Glutamine + XMP → PPi + AMP + L-Glutamate + 3 H+ + GMP | cytosol | 6.3.5.2 | DESPR_RS00235 and DESPR_RS16775 | -
Xanthosine 5'-phosphate phosphohydrolase | H2O + XMP → Phosphate + Xanthosine | cytosol | 3.1.3.5 | DESPR_RS15835 and DESPR_RS05895 | -
Xanthosine:orthophosphate ribosyltransferase | Phosphate + Xanthosine ⇌ XAN + Ribose 1-phosphate | cytosol | 2.4.2.-, 2.4.2.1 | DESPR_RS04415 | -
hypoxanthine:NAD+ oxidoreductase | H2O + NAD + HYXN ⇌ NADH + H+ + XAN | cytosol | 1.17.1.4 | (DESPR_RS15880 and DESPR_RS08155) or (DESPR_RS13815 and DESPR_RS15870) or (DESPR_RS08155 and DESPR_RS15875 and DESPR_RS13810) | -
xanthine:NAD+ oxidoreductase | H2O + NAD + XAN → NADH + H+ + Urate | cytosol | 1.1.1.204, 1.17.1.4 | DESPR_RS08155 and DESPR_RS15870 and DESPR_RS13810 and DESPR_RS13815 and DESPR_RS15880 and DESPR_RS15875 | -
XMP:pyrophosphate phosphoribosyltransferase | PRPP + XAN → PPi + H+ + XMP | cytosol | 2.4.2.22, 2.4.2.8 | DESPR_RS01575 | -
Adenosine:phosphate alpha-D-ribosyltransferase | Phosphate + Adenosine ⇌ Adenine + Ribose 1-phosphate | cytosol | 2.4.2.1 | DESPR_RS04415 | -
Adenine aminohydrolase | H2O + H+ + Adenine → NH3 + HYXN | cytosol | 3.5.4.2 | DESPR_RS05495 | -
Deoxyinosine:orthophosphate ribosyltransferase | Phosphate + Deoxyinosine ⇌ HYXN + deoxyribose-1-phosphate | cytosol | 2.4.2.1, 2.4.2.4 | DESPR_RS04415 | -
Deoxyadenosine:orthophosphate ribosyltransferase | Phosphate + Deoxyadenosine ⇌ Adenine + deoxyribose-1-phosphate | cytosol | 2.4.2.1 | DESPR_RS04415 | -
rxn04457 | 5-Hydroxy-2-oxo-4-ureido-2,5-dihydro-1H-imidazole-5-carboxylate → CO2 + (R)-Allantoin | cytosol | - | - | -
5-phosphoribosylamine:diphosphate phospho-alpha-D-ribosyltransferase (glutamate-amidating) | H2O + L-Glutamine + PRPP → PPi + L-Glutamate + H+ + 5-Phosphoribosylamine | cytosol | 2.4.2.14 | DESPR_RS13660 and DESPR_RS07615 | -
5-Phospho-D-ribosylamine:glycine ligase (ADP-forming) | ATP + Glycine + 5-Phosphoribosylamine → ADP + Phosphate + H+ + GAR | cytosol | 6.3.4.13 | DESPR_RS09020 | -
ATP:GDP phosphotransferase | ATP + GDP ⇌ ADP + GTP | cytosol | 2.7.4.6 | DESPR_RS06890 | -
Adenosine 5'-monophosphate phosphohydrolase | H2O + AMP ⇌ Phosphate + Adenosine | cytosol | 3.1.3.5 | DESPR_RS15835 and DESPR_RS05895 | -
ATP:(d)GMP phosphotransferase | ATP + H+ + dGMP ⇌ ADP + dGDP | cytosol | 2.7.4.12, 2.7.4.8 | DESPR_RS14005 | -
ATP:dGDP phosphotransferase | ATP + dGDP ⇌ ADP + dGTP | cytosol | 2.7.4.6 | DESPR_RS06890 | -
1-(5-Phosphoribosyl)-5-amino-4-carboxyimidazole:L-aspartate ligase (ADP-forming) | ATP + L-Aspartate + 5'-Phosphoribosyl-4-carboxy-5-aminoimidazole → ADP + Phosphate + H+ + SAICAR | cytosol | 6.3.2.6 | DESPR_RS08930 | -
ATP:IDP phosphotransferase | ATP + IDP ⇌ ADP + ITP | cytosol | 2.7.4.6 | DESPR_RS06890 | -
ADPribose ribophosphohydrolase | H2O + ADPribose → AMP + 2 H+ + ribose-5-phosphate | cytosol | 3.6.1.-, 3.6.1.13, 3.6.1.21 | DESPR_RS14540 | -
ATP:GTP 3'-diphosphotransferase | ATP + GTP ⇌ AMP + 2 H+ + Guanosine 5'-triphosphate,3'-diphosphate | cytosol | 2.7.6.5 | DESPR_RS12975 or DESPR_RS04090 | -
ATP diphosphate-lyase (cyclizing; 3',5'-cyclic-AMP-forming) | ATP → PPi + H+ + cAMP | cytosol | 4.6.1.1 | (DESPR_RS14215 and DESPR_RS09640 and DESPR_RS03545 and DESPR_RS08340 and DESPR_RS12760) or (DESPR_RS14215 and DESPR_RS09640 and DESPR_RS03545 and DESPR_RS08340 and DESPR_RS12760) | -
ATP:dAMP phosphotransferase | ATP + H+ + dAMP ⇌ ADP + dADP | cytosol | 2.7.4.11, 2.7.4.3 | DESPR_RS12890 | -
ATP:dADP phosphotransferase | ATP + dADP ⇌ ADP + dATP | cytosol | 2.7.4.6 | DESPR_RS06890 | -
2'-Deoxyadenosine 5'-monophosphate phosphohydrolase | H2O + dAMP → Phosphate + Deoxyadenosine | cytosol | 3.1.3.5 | DESPR_RS15835 and DESPR_RS05895 | -
2'-Deoxyadenosine 5'-triphosphate:oxydized-thioredoxin 2'-oxidoreductase | ATP + trdrd → H2O + dATP + trdox | cytosol | 1.17.4.2 | - | -

Genes: DESPR_RS01575, DESPR_RS04415, DESPR_RS08880, DESPR_RS15880, DESPR_RS08155, DESPR_RS13815, DESPR_RS15870, DESPR_RS15875, DESPR_RS13810, DESPR_RS01740, DESPR_RS11265, DESPR_RS04090, DESPR_RS12890, DESPR_RS05495, DESPR_RS15835, DESPR_RS05895, DESPR_RS00235, DESPR_RS16775, DESPR_RS13660, DESPR_RS07615, DESPR_RS06890, DESPR_RS09840, DESPR_RS15240, DESPR_RS14005, DESPR_RS08930, DESPR_RS13075, DESPR_RS14190, DESPR_RS14540, DESPR_RS09020, DESPR_RS12975, DESPR_RS14215, DESPR_RS09640, DESPR_RS03545, DESPR_RS08340, DESPR_RS12760, DESPR_RS11590, DESPR_RS00230, DESPR_RS02430, DESPR_RS14185

Subsystem: Purine metabolism